Organism: Solanum lycopersicum
Source: MapMan bin assignment (MapMan store resource 539)

Genes assigned to this bin (1):
- LOC101266236 (ubiquitin carboxyl-terminal hydrolase 23)

MapMan bin: Protein homeostasis > ubiquitin-proteasome system > ubiquitin-fold protein deconjugation > ubiquitin deconjugation > UBP deubiquitinase activities > deubiquitinase (UBP23)
Identifier: 19.2.3.1.1.8
Parent bin: Protein homeostasis > ubiquitin-proteasome system > ubiquitin-fold protein deconjugation > ubiquitin deconjugation > UBP deubiquitinase activities
